A KEGG organism pathway
Organism: Aequorivita marisscotiae (Prokaryotes > Bacteria > Bacteroidota > Aequorivita)
Projected from a reference pathway through KEGG orthologs, so not all of it need apply to this organism.
Only part of this genome's gene assignments is listed here.

Reactions:
- D-Glucose 6-phosphate <=> D-Fructose 6-phosphate (R00771, EC 5.3.1.9). Catalysed by glucose-6-phosphate isomerase: pgi (QCQ61_11345).

This pathway is Starch and sucrose metabolism - Aequorivita marisscotiae.
KEGG pathway aequ00500
Class: Metabolism > Carbohydrate metabolism
